Organism: Citrus clementina
Source: MapMan bin assignment (PLAZA 5.0)

Chaperone (1):
LOC18039788

MapMan bin: Protein translocation > chloroplast > outer envelope insertion system
Identifier: 23.1.1
Parent bin: Protein translocation > chloroplast
Child terms with annotated genes: Protein translocation > chloroplast > outer envelope insertion system > chaperone (AKR2) (1)
